AGORA2 Treponema medium ATCC 700293: Butanoate metabolism
Organism: Treponema medium ATCC 700293
13 reactions and 7 genes.

1. 2-hydroxyglutarate dehydrogenase (2HYDOGDH), EC 1.1.99.2
   2-Oxoglutarate + H+ + NADH <-> 2-hydroxyglutarate + NAD+  (cytosol)

2. (E)-Glutaconate CoA-transferase (2-hydroxyglutarate) (2HYDOGCOAT), EC 2.8.3.12
   2-hydroxyglutarate + Acetyl-CoA + H+ <-> 2-hydroxyglutaryl-CoA + Acetate  (cytosol)

3. 2-hydroxyglutaryl-CoA dehydratase (2HYDOGCOAD)
   2-hydroxyglutaryl-CoA -> Glutaconoyl-CoA + H2O  (cytosol)

4. Glutaconyl-CoA decarboxylase, periplasmatic (GLUTACCOADCpp)
   Glutaconoyl-CoA [cytosol] + Sodium [cytosol] -> crotonoyl-CoA(4-) [cytosol] + CO2 [cytosol] + Sodium [periplasm]

5. Vinylacetyl-CoA delta3-delta2-isomerase (3BTCOAI), EC 5.3.3.3
   3-Butenoyl-CoA <-> crotonoyl-CoA(4-)  (cytosol)
   Genes: HMPREF9195_RS09325

6. acyl-CoA dehydrogenase (butanoyl-CoA) (ACOAD1), EC 1.3.8.1
   crotonoyl-CoA(4-) + H+ + NADH <-> Butanoyl-CoA + NAD+  (cytosol)
   Genes: HMPREF9195_RS00445 or HMPREF9195_RS11240 or HMPREF9195_RS11245

7. Butyryl-CoA:acetate CoA-transferase (BTCOAACCOAT), EC 2.8.3.8
   Acetate + Butanoyl-CoA -> Acetyl-CoA + Butyrate  (cytosol)

8. acetyl-CoA: 4-hydroxybutanoate CoA transferase (ACCOAT), EC 2.8.3.-
   4-Hydroxybutanoate + Acetyl-CoA <-> 4-Hydroxybutyryl-CoA + Acetate  (cytosol)
   Genes: HMPREF9195_RS09345

9. 3-hydroxybutyryl-CoA dehydratase (3HBCD), EC 4.2.1.55
   4-Hydroxybutyryl-CoA <-> 3-Butenoyl-CoA + H2O  (cytosol)
   Genes: HMPREF9195_RS09325

10. (E)-Glutaconate CoA-transferase (glutarate) (GLUTARCOAT), EC 2.8.3.12
   Acetyl-CoA + Glutarate <-> Acetate + glutaryl-CoA(5-)  (cytosol)

11. Glutaryl-CoA dehydrogenase (GLUTCOADH), EC 1.3.99.32
   FAD + glutaryl-CoA(5-) + H+ -> FADH2 + Glutaconoyl-CoA  (cytosol)

12. 4-Hydroxybutanoate:NAD+ oxidoreductase (4HBNOX), EC 1.1.1.61
   4-Hydroxybutanoate + NAD+ <-> H+ + NADH + Succinic semialdehyde  (cytosol)
   Genes: HMPREF9195_RS09310

13. acetoacetyl-CoA reductase reversible (PHPB2i)
   Acetoacetyl-CoA + H+ + NADPH -> (S)-3-hydroxybutanoyl-CoA(4-) + NADP+  (cytosol)
   Genes: HMPREF9195_RS01305